EMBL GEMs Pelomonas puraquae CCUG 52769: Transport, Inner Membrane (part 2 of 2)
Organism: Pelomonas puraquae CCUG 52769
170 reactions and 107 genes.
The model file names no subsystems; reactions are grouped by the subsystem or pathway that their identifiers have in BiGG, VMH, KEGG or MetaCyc, so a group may be only a fragment of its pathway.

92. Phosphatidate transport via ABC system (n-C16:0, periplasm)
   ATP [cytosol] + H2O [cytosol] + 1,2-dihexadecanoyl-sn-glycerol 3-phosphate [cytosol] => ADP [cytosol] + H+ [cytosol] + Phosphate [cytosol] + 1,2-dihexadecanoyl-sn-glycerol 3-phosphate [periplasm]
   Genes: WP_088481391.1 or WP_088485295.1

93. Phosphatidate transport via ABC system (n-C16:1, periplasm)
   ATP [cytosol] + H2O [cytosol] + 1,2-dihexadec-9-enoyl-sn-glycerol 3-phosphate [cytosol] => ADP [cytosol] + H+ [cytosol] + Phosphate [cytosol] + 1,2-dihexadec-9-enoyl-sn-glycerol 3-phosphate [periplasm]
   Genes: WP_088481391.1 or WP_088485295.1

94. Phosphatidate transport via ABC system (n-C18:0, periplasm)
   ATP [cytosol] + H2O [cytosol] + 1,2-dioctadecanoyl-sn-glycerol 3-phosphate [cytosol] => ADP [cytosol] + H+ [cytosol] + Phosphate [cytosol] + 1,2-dioctadecanoyl-sn-glycerol 3-phosphate [periplasm]
   Genes: WP_088481391.1 or WP_088485295.1

95. Phosphatidate transport via ABC system (n-C18:1, periplasm)
   ATP [cytosol] + H2O [cytosol] + 1,2-dioctadec-11-enoyl-sn-glycerol 3-phosphate [cytosol] => ADP [cytosol] + H+ [cytosol] + Phosphate [cytosol] + 1,2-dioctadec-11-enoyl-sn-glycerol 3-phosphate [periplasm]
   Genes: WP_088481391.1 or WP_088485295.1

96. Phosphatidylethanolamine transport via ABC system (n-C12:0, periplasm)
   ATP [cytosol] + H2O [cytosol] + Phosphatidylethanolamine (didodecanoyl, n-C12:0) [cytosol] => ADP [cytosol] + H+ [cytosol] + Phosphate [cytosol] + Phosphatidylethanolamine (didodecanoyl, n-C12:0) [periplasm]
   Genes: WP_088481391.1 or WP_088485295.1

97. Phosphatidylethanolamine transport via ABC system (n-C14:0, periplasm)
   ATP [cytosol] + H2O [cytosol] + Phosphatidylethanolamine (ditetradecanoyl, n-C14:0) [cytosol] => ADP [cytosol] + H+ [cytosol] + Phosphate [cytosol] + Phosphatidylethanolamine (ditetradecanoyl, n-C14:0) [periplasm]
   Genes: WP_088481391.1 or WP_088485295.1

98. Phosphatidylethanolamine transport via ABC system (n-C14:1, periplasm)
   ATP [cytosol] + H2O [cytosol] + Phosphatidylethanolamine (ditetradec-7-enoyl, n-C14:1) [cytosol] => ADP [cytosol] + H+ [cytosol] + Phosphate [cytosol] + Phosphatidylethanolamine (ditetradec-7-enoyl, n-C14:1) [periplasm]
   Genes: WP_088481391.1 or WP_088485295.1

99. Phosphatidylethanolamine transport via ABC system (n-C16:0, periplasm)
   ATP [cytosol] + H2O [cytosol] + Phosphatidylethanolamine (dihexadecanoyl, n-C16:0) [cytosol] => ADP [cytosol] + H+ [cytosol] + Phosphate [cytosol] + Phosphatidylethanolamine (dihexadecanoyl, n-C16:0) [periplasm]
   Genes: WP_088481391.1 or WP_088485295.1

100. Phosphatidylethanolamine transport via ABC system (n-C16:1, periplasm)
   ATP [cytosol] + H2O [cytosol] + Phosphatidylethanolamine (dihexadec-9enoyl, n-C16:1) [cytosol] => ADP [cytosol] + H+ [cytosol] + Phosphate [cytosol] + Phosphatidylethanolamine (dihexadec-9enoyl, n-C16:1) [periplasm]
   Genes: WP_088481391.1 or WP_088485295.1

101. Phosphatidylethanolamine transport via ABC system (n-C18:0, periplasm)
   ATP [cytosol] + H2O [cytosol] + Phosphatidylethanolamine (dioctadecanoyl, n-C18:0) [cytosol] => ADP [cytosol] + H+ [cytosol] + Phosphate [cytosol] + Phosphatidylethanolamine (dioctadecanoyl, n-C18:0) [periplasm]
   Genes: WP_088481391.1 or WP_088485295.1

102. Phosphatidylethanolamine transport via ABC system (n-C18:1, periplasm)
   ATP [cytosol] + H2O [cytosol] + Phosphatidylethanolamine (dioctadec-11-enoyl, n-C18:1) [cytosol] => ADP [cytosol] + H+ [cytosol] + Phosphate [cytosol] + Phosphatidylethanolamine (dioctadec-11-enoyl, n-C18:1) [periplasm]
   Genes: WP_088481391.1 or WP_088485295.1

103. Phosphatidylglycerol transport via ABC system (n-C12:0, periplasm)
   ATP [cytosol] + H2O [cytosol] + Phosphatidylglycerol (didodecanoyl, n-C12:0) [cytosol] => ADP [cytosol] + H+ [cytosol] + Phosphate [cytosol] + Phosphatidylglycerol (didodecanoyl, n-C12:0) [periplasm]
   Genes: WP_088481391.1 or WP_088485295.1

104. Phosphatidylglycerol transport via ABC system (n-C14:0, periplasm)
   ATP [cytosol] + H2O [cytosol] + Phosphatidylglycerol (ditetradecanoyl, n-C14:0) [cytosol] => ADP [cytosol] + H+ [cytosol] + Phosphate [cytosol] + Phosphatidylglycerol (ditetradecanoyl, n-C14:0) [periplasm]
   Genes: WP_088481391.1 or WP_088485295.1

105. Phosphatidylglycerol transport via ABC system (n-C14:1, periplasm)
   ATP [cytosol] + H2O [cytosol] + Phosphatidylglycerol (ditetradec-7-enoyl, n-C14:1) [cytosol] => ADP [cytosol] + H+ [cytosol] + Phosphate [cytosol] + Phosphatidylglycerol (ditetradec-7-enoyl, n-C14:1) [periplasm]
   Genes: WP_088481391.1 or WP_088485295.1

106. Phosphatidylglycerol transport via ABC system (n-C16:0, periplasm)
   ATP [cytosol] + H2O [cytosol] + Phosphatidylglycerol (dihexadecanoyl, n-C16:0) [cytosol] => ADP [cytosol] + H+ [cytosol] + Phosphate [cytosol] + Phosphatidylglycerol (dihexadecanoyl, n-C16:0) [periplasm]
   Genes: WP_088481391.1 or WP_088485295.1

107. Phosphatidylglycerol transport via ABC system (n-C16:1, periplasm)
   ATP [cytosol] + H2O [cytosol] + Phosphatidylglycerol (dihexadec-9-enoyl, n-C16:1) [cytosol] => ADP [cytosol] + H+ [cytosol] + Phosphate [cytosol] + Phosphatidylglycerol (dihexadec-9-enoyl, n-C16:1) [periplasm]
   Genes: WP_088481391.1 or WP_088485295.1

108. Phosphatidylglycerol transport via ABC system (n-C18:0, periplasm)
   ATP [cytosol] + H2O [cytosol] + Phosphatidylglycerol (dioctadecanoyl, n-C18:0) [cytosol] => ADP [cytosol] + H+ [cytosol] + Phosphate [cytosol] + Phosphatidylglycerol (dioctadecanoyl, n-C18:0) [periplasm]
   Genes: WP_088481391.1 or WP_088485295.1

109. Phosphatidylglycerol transport via ABC system (n-C18:1, periplasm)
   ATP [cytosol] + H2O [cytosol] + Phosphatidylglycerol (dioctadec-11-enoyl, n-C18:1) [cytosol] => ADP [cytosol] + H+ [cytosol] + Phosphate [cytosol] + Phosphatidylglycerol (dioctadec-11-enoyl, n-C18:1) [periplasm]
   Genes: WP_088481391.1 or WP_088485295.1

110. Phosphatidylglycerophosphate transport via ABC system (n-C12:0, periplasm)
   ATP [cytosol] + H2O [cytosol] + Phosphatidylglycerophosphate (didodecanoyl, n-C12:0) [cytosol] => ADP [cytosol] + H+ [cytosol] + Phosphate [cytosol] + Phosphatidylglycerophosphate (didodecanoyl, n-C12:0) [periplasm]
   Genes: WP_088481391.1 or WP_088485295.1

111. Phosphatidylglycerophosphate transport via ABC system (n-C14:0, periplasm)
   ATP [cytosol] + H2O [cytosol] + Phosphatidylglycerophosphate (ditetradecanoyl, n-C14:0) [cytosol] => ADP [cytosol] + H+ [cytosol] + Phosphate [cytosol] + Phosphatidylglycerophosphate (ditetradecanoyl, n-C14:0) [periplasm]
   Genes: WP_088481391.1 or WP_088485295.1

112. Phosphatidylglycerophosphate transport via ABC system (n-C14:1, periplasm)
   ATP [cytosol] + H2O [cytosol] + Phosphatidylglycerophosphate (ditetradec-7-enoyl, n-C14:1) [cytosol] => ADP [cytosol] + H+ [cytosol] + Phosphate [cytosol] + Phosphatidylglycerophosphate (ditetradec-7-enoyl, n-C14:1) [periplasm]
   Genes: WP_088481391.1 or WP_088485295.1

113. Phosphatidylglycerophosphate transport via ABC system (n-C16:0, periplasm)
   ATP [cytosol] + H2O [cytosol] + Phosphatidylglycerophosphate (dihexadecanoyl, n-C16:0) [cytosol] => ADP [cytosol] + H+ [cytosol] + Phosphate [cytosol] + Phosphatidylglycerophosphate (dihexadecanoyl, n-C16:0) [periplasm]
   Genes: WP_088481391.1 or WP_088485295.1

114. Phosphatidylglycerophosphate transport via ABC system (n-C16:1, periplasm)
   ATP [cytosol] + H2O [cytosol] + Phosphatidylglycerophosphate (dihexadec-9-enoyl, n-C16:1) [cytosol] => ADP [cytosol] + H+ [cytosol] + Phosphate [cytosol] + Phosphatidylglycerophosphate (dihexadec-9-enoyl, n-C16:1) [periplasm]
   Genes: WP_088481391.1 or WP_088485295.1

115. Phosphatidylglycerophosphate transport via ABC system (n-C18:0, periplasm)
   ATP [cytosol] + H2O [cytosol] + Phosphatidylglycerophosphate (dioctadecanoyl, n-C18:0) [cytosol] => ADP [cytosol] + H+ [cytosol] + Phosphate [cytosol] + Phosphatidylglycerophosphate (dioctadecanoyl, n-C18:0) [periplasm]
   Genes: WP_088481391.1 or WP_088485295.1

116. Phosphatidylglycerophosphate transport via ABC system (n-C18:1, periplasm)
   ATP [cytosol] + H2O [cytosol] + Phosphatidylglycerophosphate (dioctadec-11-enoyl, n-C18:1) [cytosol] => ADP [cytosol] + H+ [cytosol] + Phosphate [cytosol] + Phosphatidylglycerophosphate (dioctadec-11-enoyl, n-C18:1) [periplasm]
   Genes: WP_088481391.1 or WP_088485295.1

117. Inorganic diphosphatase (one proton translocation) (periplasm), EC 3.6.1.1
   H2O [cytosol] + Diphosphate [cytosol] => 2 Phosphate [cytosol] + H+ [periplasm]
   Genes: WP_088483543.1

118. Propanal transport via channel (periplasm)
   Propanal [cytosol] <=> Propanal [periplasm]

119. H+/Propionate symporter (periplasm)
   H+ [periplasm] + Propionate (n-C3:0) [periplasm] => H+ [cytosol] + Propionate (n-C3:0) [cytosol]
   Genes: WP_088482430.1

120. Na+/Propionate symporter (periplasm)
   Sodium [periplasm] + Propionate (n-C3:0) [periplasm] => Sodium [cytosol] + Propionate (n-C3:0) [cytosol]
   Genes: WP_088482430.1 or WP_088483722.1

121. L-Prolinylglycine (Pro-Gly) transport via ABC system (periplasm)
   ATP [cytosol] + H2O [cytosol] + L-Prolinylglycine [periplasm] => ADP [cytosol] + H+ [cytosol] + Phosphate [cytosol] + L-Prolinylglycine [cytosol]
   Genes: WP_088482627.1 and WP_088482628.1 and WP_088482629.1 and WP_088482630.1 and WP_088482633.1

122. L-proline reversible transport via proton symport (periplasm)
   H+ [periplasm] + L-Proline [periplasm] <=> H+ [cytosol] + L-Proline [cytosol]
   Genes: WP_088483166.1

123. Na+/Proline-L symporter (periplasm)
   Sodium [periplasm] + L-Proline [periplasm] => Sodium [cytosol] + L-Proline [cytosol]
   Genes: WP_088483722.1

124. P XYLtpp
   P-methyltoluene [periplasm] <=> P-methyltoluene [cytosol]

125. Pyruvate reversible transport via proton symport (periplasm)
   H+ [periplasm] + Pyruvate [periplasm] <=> H+ [cytosol] + Pyruvate [cytosol]
   Genes: WP_088482430.1

126. Pyruvate transport via sodium symport
   Sodium [periplasm] + Pyruvate [periplasm] => Sodium [cytosol] + Pyruvate [cytosol]
   Genes: WP_088482430.1

127. D-ribose transport via ABC system (periplasm), EC 3.6.3.17
   ATP [cytosol] + H2O [cytosol] + D-Ribose [periplasm] => ADP [cytosol] + H+ [cytosol] + Phosphate [cytosol] + D-Ribose [cytosol]
   Genes: WP_088482420.1 or (WP_088484246.1 and WP_088484247.1 and WP_088484248.1) or (WP_088484246.1 and WP_088484247.1 and WP_088484248.1 and WP_088484249.1)

128. Salmochelin S4 transport via ABC system periplasm
   ATP [cytosol] + H2O [cytosol] + Salmochelin-S4 [cytosol] => ADP [cytosol] + H+ [cytosol] + Phosphate [cytosol] + Salmochelin-S4 [periplasm]
   Genes: WP_026063012.1

129. Sulfite transport via ABC system (periplasm)
   ATP [cytosol] + H2O [cytosol] + Sulfite [periplasm] => ADP [cytosol] + H+ [cytosol] + Phosphate [cytosol] + Sulfite [cytosol]
   Genes: WP_088483109.1 and WP_088483110.1 and WP_088483115.1 and WP_088483343.1

130. Sulfoacetate transport via ABC system (periplasm)
   ATP [cytosol] + H2O [cytosol] + Sulfoacetate [periplasm] => ADP [cytosol] + H+ [cytosol] + Phosphate [cytosol] + Sulfoacetate [cytosol]
   Genes: WP_088483837.1 and WP_088483838.1 and WP_088483840.1

131. D Tartrate facilitated transport periplasm
   D-tartrate [periplasm] <=> D-tartrate [cytosol]

132. Taurine transport via ABC system (periplasm), EC 3.6.3.36
   ATP [cytosol] + H2O [cytosol] + Taurine [periplasm] => ADP [cytosol] + H+ [cytosol] + Phosphate [cytosol] + Taurine [cytosol]
   Genes: WP_088483837.1 and WP_088483838.1 and WP_088483841.1

133. Thymidine transport in via proton symport (periplasm)
   H+ [periplasm] + Thymidine [periplasm] <=> H+ [cytosol] + Thymidine [cytosol]

134. L-threonine transport via ABC system (periplasm)
   ATP [cytosol] + H2O [cytosol] + L-Threonine [periplasm] => ADP [cytosol] + H+ [cytosol] + Phosphate [cytosol] + L-Threonine [cytosol]
   Genes: (WP_088481571.1 and WP_088481572.1 and WP_088481573.1 and WP_088481574.1 and WP_088481709.1) or (WP_088481572.1 and WP_088481574.1 and WP_088481709.1 and WP_088484749.1 and WP_088486094.1) or (WP_088481572.1 and WP_088481574.1 and WP_088483345.1 and WP_088484749.1 and WP_088486094.1)

135. Trehalose transport via PEP:Pyr PTS (periplasm), EC 2.7.1.69
   Phosphoenolpyruvate [cytosol] + Trehalose [periplasm] => Pyruvate [cytosol] + Alpha,alpha'-Trehalose 6-phosphate [cytosol]

136. Uridine transport in via proton symport (periplasm)
   H+ [periplasm] + Uridine [periplasm] <=> H+ [cytosol] + Uridine [cytosol]

137. L-valine transport via ABC system (periplasm)
   ATP [cytosol] + H2O [cytosol] + L-Valine [periplasm] => ADP [cytosol] + H+ [cytosol] + Phosphate [cytosol] + L-Valine [cytosol]
   Genes: (WP_088481398.1 and WP_088481572.1 and WP_088482398.1 and WP_088482811.1 and WP_088483418.1) or (WP_088481571.1 and WP_088481572.1 and WP_088481573.1 and WP_088481574.1 and WP_088481709.1) or (WP_088481572.1 and WP_088481574.1 and WP_088481709.1 and WP_088484749.1 and WP_088486094.1) or (WP_088481572.1 and WP_088481574.1 and WP_088483345.1 and WP_088484749.1 and WP_088486094.1) or (WP_088481573.1 and WP_088481574.1 and WP_088481709.1 and WP_088484747.1 and WP_088486259.1)

138. Xanthosine transport via proton symport (periplasm)
   H+ [periplasm] + Xanthosine [periplasm] <=> H+ [cytosol] + Xanthosine [cytosol]

139. D-xylose transport via ABC system (periplasm)
   ATP [cytosol] + H2O [cytosol] + D-Xylose [periplasm] => ADP [cytosol] + H+ [cytosol] + Phosphate [cytosol] + D-Xylose [cytosol]
   Genes: WP_088482420.1 and WP_088483583.1 and WP_088483584.1

140. D-xylose transport in via proton symport (periplasm)
   H+ [periplasm] + D-Xylose [periplasm] => H+ [cytosol] + D-Xylose [cytosol]
   Genes: WP_088482440.1

141. L-arabinose transport via ABC system (periplasm), EC 3.6.3.17
   ATP [cytosol] + H2O [cytosol] + L-Arabinose [periplasm] => ADP [cytosol] + L-Arabinose [cytosol] + H+ [cytosol] + Phosphate [cytosol]
   Genes: WP_088486000.1 and WP_088486001.1 and WP_088486043.1

142. L-arabinose transport via proton antiport (periplasm)
   L-Arabinose [cytosol] + H+ [periplasm] => H+ [cytosol] + L-Arabinose [periplasm]
   Genes: WP_088486256.1

143. L-arginine transport via ABC system (periplasm), EC 3.6.3.21
   ATP [cytosol] + H2O [cytosol] + L-Arginine [periplasm] => ADP [cytosol] + L-Arginine [cytosol] + H+ [cytosol] + Phosphate [cytosol]
   Genes: (WP_088485267.1 and WP_088485269.1) or (WP_088481310.1 and WP_088481311.1 and WP_088481313.1 and WP_088482384.1)

144. L-arginine transport out via proton antiport (cytoplasm to periplasm)
   L-Arginine [cytosol] + H+ [periplasm] => H+ [cytosol] + L-Arginine [periplasm]
   Genes: WP_088484445.1

145. Cadmium (Cd+2) transport out via proton antiport (periplasm)
   Cadmium [cytosol] + H+ [periplasm] + Potassium [periplasm] => H+ [cytosol] + Potassium [cytosol] + Cadmium [periplasm]
   Genes: (WP_088481190.1 and WP_088481197.1 and WP_088481198.1 and WP_088485137.1) or (WP_088485137.1 and WP_088486130.1 and WP_088486131.1 and WP_088486132.1)

146. Ammonium transport out via K+ antiport (periplasm)
   Potassium [cytosol] + Ammonium [periplasm] => Ammonium [cytosol] + Potassium [periplasm]
   Genes: WP_088482423.1

147. Cobalt transport out via proton antiporter (periplasm)
   Co2+ [cytosol] + H+ [periplasm] + Potassium [periplasm] => H+ [cytosol] + Potassium [cytosol] + Co2+ [periplasm]
   Genes: (WP_088481190.1 and WP_088481197.1 and WP_088481198.1 and WP_088485137.1) or (WP_088485137.1 and WP_088486130.1 and WP_088486131.1 and WP_088486132.1)

148. Iron(II) transport out via antiport (periplasm)
   Fe2+ [cytosol] + H+ [periplasm] + Potassium [periplasm] => H+ [cytosol] + Potassium [cytosol] + Fe2+ [periplasm]
   Genes: (WP_088481190.1 and WP_088481197.1 and WP_088481198.1 and WP_088485137.1) or (WP_088485137.1 and WP_088486130.1 and WP_088486131.1 and WP_088486132.1)

149. Iron (II) transport via ABC system (GTP) (periplasm)
   GTP [cytosol] + H2O [cytosol] + Fe2+ [periplasm] => Fe2+ [cytosol] + GDP [cytosol] + H+ [cytosol] + Phosphate [cytosol]
   Genes: WP_088483638.1

150. Nickel transport out via antiport (periplasm)
   Nickel [cytosol] + H+ [periplasm] + Potassium [periplasm] => H+ [cytosol] + Potassium [cytosol] + Nickel [periplasm]
   Genes: (WP_088481190.1 and WP_088481197.1 and WP_088481198.1 and WP_088485137.1) or (WP_088485137.1 and WP_088486130.1 and WP_088486131.1 and WP_088486132.1)

151. Zinc transport out via antiport (periplasm)
   Zinc [cytosol] + H+ [periplasm] + Potassium [periplasm] => H+ [cytosol] + Potassium [cytosol] + Zinc [periplasm]
   Genes: (WP_088481190.1 and WP_088481197.1 and WP_088481198.1 and WP_088485137.1) or (WP_088485137.1 and WP_088486130.1 and WP_088486131.1 and WP_088486132.1)

152. D-carnitine outward transport (H+ antiport)
   D-Carnitine [periplasm] + H+ [periplasm] <=> D-Carnitine [cytosol] + H+ [cytosol]
   Genes: WP_088483166.1

153. L-carnitine/D-carnitine antiporter (periplasm)
   D-Carnitine [cytosol] + L-Carnitine [periplasm] => L-Carnitine [cytosol] + D-Carnitine [periplasm]

154. Chromate transport via ABC system (periplasm)
   ATP [cytosol] + H2O [cytosol] + Chromate [periplasm] => ADP [cytosol] + H+ [cytosol] + Phosphate [cytosol] + Chromate [cytosol]
   Genes: WP_088483109.1 and WP_088483110.1 and WP_088483115.1 and WP_088483343.1

155. Chromate transport out via proton antiport (cytoplasm to periplasm)
   H+ [periplasm] + Chromate [cytosol] => H+ [cytosol] + Chromate [periplasm]
   Genes: WP_088482789.1 and WP_088484434.1

156. L-cysteine uptake via ABC system (periplasm), EC 3.6.3.21
   ATP [cytosol] + H2O [cytosol] + L-Cysteine [periplasm] => ADP [cytosol] + L-Cysteine [cytosol] + H+ [cytosol] + Phosphate [cytosol]
   Genes: WP_088485266.1 and WP_088485267.1 and WP_088485269.1

157. L-cysteine export via facilitated transport
   L-Cysteine [cytosol] => L-Cysteine [periplasm]
   Genes: WP_088482780.1 or WP_088485225.1 or WP_088485624.1

158. D-arabinose transport via ABC system (periplasm)
   ATP [cytosol] + H2O [cytosol] + D Arabinose [periplasm] => ADP [cytosol] + H+ [cytosol] + Phosphate [cytosol] + D Arabinose [cytosol]
   Genes: (WP_088484237.1 and WP_088486001.1 and WP_088486043.1) or (WP_088486000.1 and WP_088486001.1 and WP_088486043.1)

159. D-arabinose transport via proton antiport (periplasm)
   H+ [periplasm] + D Arabinose [cytosol] => H+ [cytosol] + D Arabinose [periplasm]
   Genes: WP_088484667.1

160. D-arabinose transport via proton symport (periplasm)
   H+ [periplasm] + D Arabinose [periplasm] => H+ [cytosol] + D Arabinose [cytosol]
   Genes: WP_088481710.1

161. Glutathione export via ABC system (cytoplasm to periplasm)
   ATP [cytosol] + Reduced glutathione [cytosol] + H2O [cytosol] => ADP [cytosol] + H+ [cytosol] + Phosphate [cytosol] + Reduced glutathione [periplasm]
   Genes: WP_088482325.1

162. Reduced glutathione via ABC system (periplasm)
   ATP [cytosol] + H2O [cytosol] + Reduced glutathione [periplasm] => ADP [cytosol] + Reduced glutathione [cytosol] + H+ [cytosol] + Phosphate [cytosol]
   Genes: WP_088481858.1 and WP_088482240.1 and WP_088484150.1 and WP_088485653.1

163. Indole transport via proton symport, irreversible (periplasm)
   H+ [cytosol] + Indole [cytosol] => H+ [periplasm] + Indole [periplasm]
   Genes: WP_088484869.1 or (WP_088484868.1 and WP_088484869.1) or (WP_088484805.1 and WP_088484868.1 and WP_088484869.1)

164. Indole transport via proton symport, reversible (periplasm)
   H+ [periplasm] + Indole [periplasm] <=> H+ [cytosol] + Indole [cytosol]

165. L-lysine transport via ABC system (periplasm), EC 3.6.3.21
   ATP [cytosol] + H2O [cytosol] + L-Lysine [periplasm] => ADP [cytosol] + H+ [cytosol] + L-Lysine [cytosol] + Phosphate [cytosol]
   Genes: (WP_088485267.1 and WP_088485269.1) or (WP_088481310.1 and WP_088481311.1 and WP_088481313.1 and WP_088482384.1)

166. L-lysine transport out via proton antiport (cytoplasm to periplasm)
   L-Lysine [cytosol] + H+ [periplasm] => H+ [cytosol] + L-Lysine [periplasm]
   Genes: WP_088484445.1

167. Melibiose transport in via symport (periplasm)
   H+ [periplasm] + Melibiose [periplasm] => H+ [cytosol] + Melibiose [cytosol]
   Genes: WP_088482155.1 or WP_088483803.1 or WP_088484648.1

168. Melibiose transport in via antiport (periplasm)
   Melibiose [cytosol] + H+ [periplasm] => H+ [cytosol] + Melibiose [periplasm]
   Genes: WP_088486256.1

169. Succinate transport via proton symport (2 H) (periplasm)
   2 H+ [periplasm] + Succinate [periplasm] => 2 H+ [cytosol] + Succinate [cytosol]
   Genes: WP_088482797.1

170. Succinate transport out via proton antiport (periplasm)
   Succinate [cytosol] + H+ [periplasm] => H+ [cytosol] + Succinate [periplasm]